NAD(+) biosynthesis in Granulicella tundricola MP5ACTX9

Class: Cofactor biosynthesis. Proteins placed by automatic annotation (unreviewed entries).

Sub-pathway: iminoaspartate from L-aspartate (oxidase route)
Step 1 of 1: L-aspartate oxidase (EC 1.4.3.16). Genes: AciX9_1143 (E8X3L5)
  L-aspartate + O2 = iminosuccinate + H2O2 [RHEA:25876]

Sub-pathway: nicotinate D-ribonucleotide from nicotinate
Step 1 of 1: nicotinate phosphoribosyltransferase (EC 6.3.4.21). Genes: pncB (AciX9_1055, E8X2Y4)
  5-phospho-alpha-D-ribose 1-diphosphate + nicotinate + ATP + H2O = nicotinate beta-D-ribonucleotide + ADP + phosphate + diphosphate [RHEA:36163]

Sub-pathway: deamido-NAD(+) from nicotinate D-ribonucleotide
Step 1 of 1: nicotinate-nucleotide adenylyltransferase (EC 2.7.7.18). Genes: nadD (AciX9_3740, E8WVY2)
  nicotinate beta-D-ribonucleotide + ATP + H(+) = deamido-NAD(+) + diphosphate [RHEA:22860]

Sub-pathway: NAD(+) from deamido-NAD(+) (L-Gln route)
Step 1 of 1: NAD(+) synthase (glutamine-hydrolyzing) (EC 6.3.5.1). Genes: nadE (AciX9_1730, E8WYU2)
  deamido-NAD(+) + L-glutamine + ATP + H2O = L-glutamate + AMP + diphosphate + NAD(+) + H(+) [RHEA:24384]

Sub-pathway: quinolinate from iminoaspartate
Step 1 of 1: quinolinate synthase (EC 2.5.1.72). Genes: nadA (AciX9_0825, E8X127)
  iminosuccinate + dihydroxyacetone phosphate = quinolinate + phosphate + 2 H2O + H(+) [RHEA:25888]

Not placed at a step:
Other members. Genes: AciX9_3355 (E8X2R6)
